5-phospho-alpha-D-ribose 1-diphosphate biosynthesis in Candidatus Kuenenia stuttgartensis

Class: Metabolic intermediate biosynthesis. Proteins placed by automatic annotation (unreviewed entries).

Sub-pathway: 5-phospho-alpha-D-ribose 1-diphosphate from D-ribose 5-phosphate (route I)
Step 1 of 1: ribose-phosphate diphosphokinase (EC 2.7.6.1). Genes: prsA (KSMBR1_3023, Q1Q7H2)
  D-ribose 5-phosphate + ATP = 5-phospho-alpha-D-ribose 1-diphosphate + AMP + H(+) [RHEA:15609]
